ursolate biosynthesis

Organism: Vitis vinifera
Source: GrapeCyc enzyme list, placed on PMN pathways by enzyme name (computationally predicted pathway/genome database)

Identifier: PWY-7068
Pathway class: Triterpenoid Biosynthesis
Linked pathways: α-amyrin -> α-amyrin biosynthesis
Evidence in the reference record: computational

Summary (from the reference record of this pathway):
Ursolate is a pentacyclic triterpenoic acid that occurs naturally in many plants. As many other triterpenoids ursolate (ursolic acid) has been reported to exhibit a variety of pharmacological effects such as antibacterial and cytotoxic activity [PMID 18835348], preventing and treatment of various cancers [PMID 22427843] [PMID 22549898], anti-human immunodeficiency virus (HIV) activities [PMID 19520182] and is considered as potential anti-Alzheimer's disease therapeutic [PMID 22430119]. The cyclization of 2,3-oxidosqualene to form α-amyrin in this pathway is catalyzed by a oxidosqualene cyclase (α-amyrin synthase) (see epoxysqualene biosynthesis). A microsomal cytochrome P450-dependent oxidase (CYP716A12) catalyzes a series of oxidation reactions at C-28 of the α-amyrin backbone which results in the formation of ursolate through the intermediates uvaol and probably ursolic aldehyde. The multifunctional α-amyrin 28-oxidase (CYP716A12) was not only able to carry out the three sequential oxidation steps from α-amyrin towards ursolate but was also found to catalyze the three-step-oxidation of both lupeol to form betulinate (acting as lupeol 28-oxidase, see betulinate biosynthesis) and β-amyrin to biosynthesize oleanolate (acting as β-amyrin 28-oxidase, see oleanolate biosynthesis) [PMID 22039103]. Besides the multifunctional Medicago lupeol 28-oxidase another cytochrome P450-dependent oxidase (CYP716A15) has been identified in Vitis vinifera through coexpression analysis and shown to catalyze the same series of oxidations on C-28 of the α-amyrin core structure to form ursolate [PMID 22039103]. Such multifunctional cytochrome P450's functionalizing substrate backbones with a series of oxidative steps have also been reported in the formation of another triterpenoid, i.e. glycyrrhetinate (see glycyrrhetinate biosynthesis) where β-amyrin 11-oxidase (CYP88D6) and 11-oxo-β-amyrin 30-oxidase (CYP72A154) have been shown to carry out a sequential two (on C-11) and three-step substrate oxidation (on C-30), respectively [PMID 18779566] [PMID 22128119].

Reactions in order:
1. α-amyrin + NADPH + dioxygen + H+ => uvaol + NADP+ + H2O (EC 1.14.13; RXN-13500)
   enzyme: beta-amyrin 28-monooxygenase, encoded by Vitvi18g01643, Vitvi18g02098, Vitvi18g02103, Vitvi18g02124, Vitvi18g02126, Vitvi18g03138, Vitvi18g03139, Vitvi18g03142, Vitvi18g04590, Vitvi18g04594, Vitvi15g01294, Vitvi18g04610, Vitvi04g00262, Vitvi10g01095, Vitvi15g04132, Vitvi19g01503, Vitvi19g01504, Vitvi19g02008, Vitvi11g00900, Vitvi11g00948, Vitvi06g00034, Vitvi06g04008, Vitvi07g00773
2. uvaol + NADPH + dioxygen + H+ => ursolic aldehyde + NADP+ + 2 H2O (EC 1.14.19; RXN-13501)
   enzyme: beta-amyrin 28-monooxygenase, encoded by Vitvi18g01643, Vitvi18g02098, Vitvi18g02103, Vitvi18g02124, Vitvi18g02126, Vitvi18g03138, Vitvi18g03139, Vitvi18g03142, Vitvi18g04590, Vitvi18g04594, Vitvi15g01294, Vitvi18g04610, Vitvi04g00262, Vitvi10g01095, Vitvi15g04132, Vitvi19g01503, Vitvi19g01504, Vitvi19g02008, Vitvi11g00900, Vitvi11g00948, Vitvi06g00034, Vitvi06g04008, Vitvi07g00773
3. ursolic aldehyde + NADPH + dioxygen + H+ => ursolate + NADP+ + H2O (EC 1.14.13; RXN-13502)
   enzyme: beta-amyrin 28-monooxygenase, encoded by Vitvi18g01643, Vitvi18g02098, Vitvi18g02103, Vitvi18g02124, Vitvi18g02126, Vitvi18g03138, Vitvi18g03139, Vitvi18g03142, Vitvi18g04590, Vitvi18g04594, Vitvi15g01294, Vitvi18g04610, Vitvi04g00262, Vitvi10g01095, Vitvi15g04132, Vitvi19g01503, Vitvi19g01504, Vitvi19g02008, Vitvi11g00900, Vitvi11g00948, Vitvi06g00034, Vitvi06g04008, Vitvi07g00773

Genes (23): Vitvi18g01643, Vitvi18g02098, Vitvi18g02103, Vitvi18g02124, Vitvi18g02126, Vitvi18g03138, Vitvi18g03139, Vitvi18g03142, Vitvi18g04590, Vitvi18g04594, Vitvi15g01294, Vitvi18g04610, Vitvi04g00262, Vitvi10g01095, Vitvi15g04132, Vitvi19g01503, Vitvi19g01504, Vitvi19g02008, Vitvi11g00900, Vitvi11g00948, Vitvi06g00034, Vitvi06g04008, Vitvi07g00773
